L-arginine degradation via ADI pathway in Baekduia soli

Class: Amino-acid degradation. Proteins placed by automatic annotation (unreviewed entries).

Sub-pathway: carbamoyl phosphate from L-arginine
Step 1 of 2: arginine deiminase (EC 3.5.3.6). Genes: arcA (FSW04_12595, A0A5B8U6N5)
  L-arginine + H2O = L-citrulline + NH4(+) [RHEA:19597]
